# DSG2
Organism: Bos taurus

Ligands in cell-cell communication lists:
DSC1 (Desmocollin-1): listed by ConnectomeDB2025; inferred from the human pair; PMID 27298358
DSC2 (Desmocollin-2 (Fragment)): listed by ConnectomeDB2025; inferred from the human pair; PMID 27298358
DSC3 (Desmocollin-3): listed by ConnectomeDB2025; inferred from the human pair; PMID 27298358
DSG2: listed by ConnectomeDB2025; inferred from the human pair; PMID 21098030